# Protein homeostasis > proteolysis > serine-type peptidase activities > S9-class plastidial glutamyl peptidase (CGEP)

Organism: Triticum aestivum
Source: MapMan bin assignment (PLAZA 5.0)

Genes assigned to this bin (5):
LOC123043597 LOC123051463 LOC123085666 LOC123097679 LOC123187401

Identifier: 19.4.2.10
Parent bin: Protein homeostasis > proteolysis > serine-type peptidase activities
